# Folate biosynthesis - Mycolicibacterium vanbaalenii
KEGG pathway mva00790
Organism: Mycolicibacterium vanbaalenii (Prokaryotes > Bacteria > Actinomycetota > Mycolicibacterium)
Derived from the reference map by orthology, which does not show that the pathway is active here.
Class: Metabolism > Metabolism of cofactors and vitamins

## Tetrahydrofolate biosynthesis, GTP => THF (module M00126, complete in this genome)
(1) GTP => Formamidopyrimidine nucleoside triphosphate. GTP + H2O <=> Formamidopyrimidine nucleoside triphosphate (R00428, EC 3.5.4.16). Catalysed by GTP cyclohydrolase IA: Mvan_5371.
(2) Formamidopyrimidine nucleoside triphosphate => 2,5-Diaminopyrimidine nucleoside triphosphate. Formamidopyrimidine nucleoside triphosphate + H2O <=> 2,5-Diaminopyrimidine nucleoside triphosphate + Formate (R05046, EC 3.5.4.16). Catalysed by GTP cyclohydrolase IA: Mvan_5371.
(3) 2,5-Diaminopyrimidine nucleoside triphosphate <=> 2,5-Diamino-6-(5'-triphosphoryl-3',4'-trihydroxy-2'-oxopentyl)-amino-4-oxopyrimidine (R05048, EC 3.5.4.16). Catalysed by GTP cyclohydrolase IA: Mvan_5371.
(4) 2,5-Diamino-6-(5'-triphosphoryl-3',4'-trihydroxy-2'-oxopentyl)-amino-4-oxopyrimidine => 7,8-Dihydroneopterin 3'-triphosphate. 7,8-Dihydroneopterin 3'-triphosphate + H2O <=> 2,5-Diamino-6-(5'-triphosphoryl-3',4'-trihydroxy-2'-oxopentyl)-amino-4-oxopyrimidine (R04639, EC 3.5.4.16). Catalysed by GTP cyclohydrolase IA: Mvan_5371.
(5) 7,8-Dihydroneopterin 3'-triphosphate => Dihydroneopterin phosphate. Reaction R04638. No gene is listed for this step.
(6) Dihydroneopterin phosphate => 7,8-Dihydroneopterin. Reaction R04621. No gene is listed for this step.
* Alternative to steps 5-6: 7,8-Dihydroneopterin 3'-triphosphate => 7,8-Dihydroneopterin. 7,8-Dihydroneopterin 3'-triphosphate + 3 H2O <=> 7,8-Dihydroneopterin + 3 Orthophosphate (R04620, EC 3.1.3.1). Catalysed by alkaline phosphatase: Mvan_3577; alkaline phosphatase D: Mvan_1026.
(7) 7,8-Dihydroneopterin => 6-(Hydroxymethyl)-7,8-dihydropterin. 7,8-Dihydroneopterin <=> Glycolaldehyde + 6-(Hydroxymethyl)-7,8-dihydropterin (R03504, EC 4.1.2.25). Catalysed by 7,8-dihydroneopterin aldolase/epimerase/oxygenase: Mvan_5369.
(8) 6-(Hydroxymethyl)-7,8-dihydropterin => 6-Hydroxymethyl-7,8-dihydropterin diphosphate. ATP + 6-(Hydroxymethyl)-7,8-dihydropterin <=> AMP + 6-Hydroxymethyl-7,8-dihydropterin diphosphate (R03503, EC 2.7.6.3). Catalysed by 2-amino-4-hydroxy-6-hydroxymethyldihydropteridine diphosphokinase: Mvan_5368.
(9) From the product of step 7: 6-(Hydroxymethyl)-7,8-dihydropterin => Dihydropteroate. 6-(Hydroxymethyl)-7,8-dihydropterin + 4-Aminobenzoate <=> Dihydropteroate + H2O (R03066, EC 2.5.1.15). Catalysed by dihydropteroate synthase: Mvan_5370.
(10) From the product of step 8: 6-Hydroxymethyl-7,8-dihydropterin diphosphate => Dihydropteroate. 6-Hydroxymethyl-7,8-dihydropterin diphosphate + 4-Aminobenzoate <=> Diphosphate + Dihydropteroate (R03067, EC 2.5.1.15). Catalysed by dihydropteroate synthase: Mvan_5370.
(11) Dihydropteroate => Dihydrofolate. ATP + Dihydropteroate + L-Glutamate <=> ADP + Orthophosphate + Dihydrofolate (R02237, EC 6.3.2.12, 6.3.2.17). Catalysed by dihydrofolate synthase / folylpolyglutamate synthase: Mvan_3950.
(12) Dihydrofolate <=> Tetrahydrofolate. Tetrahydrofolate + NAD+ <=> Dihydrofolate + NADH + H+ (R00936, EC 1.5.1.3). Catalysed by dihydrofolate reductase: Mvan_2381. Alternatively: Tetrahydrofolate + NADP+ <=> Dihydrofolate + NADPH + H+ (R00939, EC 1.5.1.3). Catalysed by dihydrofolate reductase: Mvan_2381.

## Molybdenum cofactor biosynthesis, GTP => molybdenum cofactor (module M00880, partly present)
(1) GTP => (8S)-3',8-Cyclo-7,8-dihydroguanosine 5'-triphosphate. GTP + S-Adenosyl-L-methionine + Reduced acceptor <=> (8S)-3',8-Cyclo-7,8-dihydroguanosine 5'-triphosphate + 5'-Deoxyadenosine + L-Methionine + Acceptor (R09394, EC 4.1.99.22). Catalysed by GTP 3',8-cyclase: Mvan_5047.
(2) (8S)-3',8-Cyclo-7,8-dihydroguanosine 5'-triphosphate => Precursor Z. (8S)-3',8-Cyclo-7,8-dihydroguanosine 5'-triphosphate + H2O <=> Precursor Z + Diphosphate (R11372, EC 4.6.1.17). Catalysed by cyclic pyranopterin monophosphate synthase: Mvan_5052.
(3) Precursor Z => Molybdopterin. Precursor Z + 2 Thiocarboxy-[sulfur-carrier protein] <=> Molybdopterin + 2 Sulfur-carrier protein (R09395, EC 2.8.1.12). Catalysed by molybdopterin synthase catalytic subunit: Mvan_5050.
(4) Molybdopterin => Adenylated molybdopterin. Reaction R09726. No gene is listed for this step.
(5) Adenylated molybdopterin => Molybdoenzyme molybdenum cofactor. Adenylated molybdopterin + Molybdate <=> Molybdoenzyme molybdenum cofactor + AMP + H2O (R09735, EC 2.10.1.1). Catalysed by molybdopterin molybdotransferase: Mvan_0752, Mvan_4832.

## Further reactions
* GTP => 2,5-Diamino-6-(5-phospho-D-ribosylamino)pyrimidin-4(3H)-one. GTP + 4 H2O <=> Formate + 2,5-Diamino-6-(5-phospho-D-ribosylamino)pyrimidin-4(3H)-one + 2 Orthophosphate (R00425, EC 3.5.4.25). Catalysed by 3,4-dihydroxy 2-butanone 4-phosphate synthase / GTP cyclohydrolase II: Mvan_2694, Mvan_4000.
* 7,8-Dihydroneopterin => 7,8-Dihydroxanthopterin. 7,8-Dihydroneopterin + Oxygen <=> 7,8-Dihydroxanthopterin + Formate + Glycolaldehyde (R11037, EC 1.13.11.81). Catalysed by 7,8-dihydroneopterin aldolase/epimerase/oxygenase: Mvan_5369.
* 7,8-Dihydroneopterin <=> 7,8-Dihydromonapterin (R11073, EC 5.1.99.8). Catalysed by 7,8-dihydroneopterin aldolase/epimerase/oxygenase: Mvan_5369.
* Dihydrofolate <=> Folate. Dihydrofolate + NAD+ <=> Folate + NADH + H+ (R02235, EC 1.5.1.3). Catalysed by dihydrofolate reductase: Mvan_2381.
* Folate => Tetrahydrofolate. Tetrahydrofolate + 2 NAD+ <=> Folate + 2 NADH + 2 H+ (R00937, EC 1.5.1.3). Catalysed by dihydrofolate reductase: Mvan_2381.
* Tetrahydrofolate <=> THF-L-glutamate. ATP + Tetrahydrofolate + L-Glutamate <=> ADP + Orthophosphate + THF-L-glutamate (R00942, EC 6.3.2.17). Catalysed by dihydrofolate synthase / folylpolyglutamate synthase: Mvan_3950.
* Folate => Tetrahydrofolate. Tetrahydrofolate + 2 NADP+ <=> Folate + 2 NADPH + 2 H+ (R00940, EC 1.5.1.3). Catalysed by dihydrofolate reductase: Mvan_2381.
* Dihydrofolate <=> Folate. Dihydrofolate + NADP+ <=> Folate + NADPH + H+ (R02236, EC 1.5.1.3). Catalysed by dihydrofolate reductase: Mvan_2381.
* 4a-Hydroxytetrahydrobiopterin => Dihydrobiopterin. 4a-Hydroxytetrahydrobiopterin <=> Dihydrobiopterin + H2O (R04734, EC 4.2.1.96). Catalysed by 4a-hydroxytetrahydrobiopterin dehydratase: Mvan_4549.
* 7,8-Dihydrobiopterin => Tetrahydrobiopterin. Tetrahydrobiopterin + NADP+ <=> 7,8-Dihydrobiopterin + NADPH + H+ (R11765, EC 1.5.1.3). Catalysed by dihydrofolate reductase: Mvan_2381.
* Molybdoenzyme molybdenum cofactor => Guanylyl molybdenum cofactor. Molybdoenzyme molybdenum cofactor + GTP <=> Guanylyl molybdenum cofactor + Diphosphate (R11581, EC 2.7.7.77). Catalysed by molybdenum cofactor guanylyltransferase: Mvan_3963.
* Chorismate => 4-Amino-4-deoxychorismate. Chorismate + L-Glutamine <=> 4-Amino-4-deoxychorismate + L-Glutamate (R01716, EC 2.6.1.85). Catalysed by para-aminobenzoate synthetase component II: Mvan_0022; para-aminobenzoate synthetase component I: Mvan_4807.
* 4-Amino-4-deoxychorismate => 4-Aminobenzoate. 4-Amino-4-deoxychorismate <=> 4-Aminobenzoate + Pyruvate (R05553, EC 4.1.3.38). Catalysed by 4-amino-4-deoxychorismate lyase: Mvan_5108.
* THF-polyglutamate <=> THF-polyglutamate. ATP + THF-polyglutamate(n) + L-Glutamate <=> ADP + Orthophosphate + THF-polyglutamate(n+1) (R04241, EC 6.3.2.17). Catalysed by dihydrofolate synthase / folylpolyglutamate synthase: Mvan_3950.

## Modules complete in this genome
* Tetrahydrofolate biosynthesis, GTP => THF (M00126)
